Organism: Lingula anatina. Proteins placed by automatic annotation (unreviewed entries).

Sub-pathway: N-acetyl-alpha-D-glucosamine 1-phosphate from alpha-D-glucosamine 6-phosphate (route I)
Step 1 of 2: glucosamine-phosphate N-acetyltransferase (EC 2.3.1.4). Genes: LOC106176661 (A0A1S3JW24), LOC106176660 (A0A1S3JX09)
  D-glucosamine 6-phosphate + acetyl-CoA = N-acetyl-D-glucosamine 6-phosphate + CoA + H(+) [RHEA:10292]
Step 2 of 2: phosphoacetylglucosamine mutase (EC 5.4.2.3). Genes: LOC106166309 (A0A1S3IPZ1), LOC106175763 (A0A1S3JSQ3)
  N-acetyl-alpha-D-glucosamine 1-phosphate = N-acetyl-D-glucosamine 6-phosphate [RHEA:23804]

Sub-pathway: alpha-D-glucosamine 6-phosphate from D-fructose 6-phosphate
Step 1 of 1: glutamine--fructose-6-phosphate transaminase (isomerizing) (EC 2.6.1.16). Genes: LOC106168234 (A0A1S3IWU0)
  D-fructose 6-phosphate + L-glutamine = D-glucosamine 6-phosphate + L-glutamate [RHEA:13237]

Pathway: UDP-N-acetyl-alpha-D-glucosamine biosynthesis (nucleotide-sugar biosynthesis) in Lingula anatina.
